A KEGG organism pathway
Organism: Capillimicrobium parvum (Prokaryotes > Bacteria > Actinomycetota > Capillimicrobium)
Genes are placed on KEGG's reference pathway by orthology. The organism may not use every step.

Reaction sequence 1 (genes listed for only part of it):
1) Acetyl-CoA + Oxaloacetate <=> Citrate. Citrate + CoA <=> Acetyl-CoA + H2O + Oxaloacetate (R00351, EC 2.3.3.1). Catalysed by citrate synthase: aarA (DSM104329_00495), citA (DSM104329_05587).
2) Citrate <=> cis-Aconitate. Citrate <=> cis-Aconitate + H2O (R01325, EC 4.2.1.3). Catalysed by aconitate hydratase: acn (DSM104329_00424).
3) cis-Aconitate <=> Isocitrate. Isocitrate <=> cis-Aconitate + H2O (R01900, EC 4.2.1.3). Catalysed by aconitate hydratase: acn.
4) Isocitrate => Glyoxylate. Reaction R00479. No gene is listed for this step.
5) Acetyl-CoA + Glyoxylate => (S)-Malate. L-Malyl-CoA <=> Acetyl-CoA + Glyoxylate (R00473, EC 4.1.3.24). Catalysed by malyl-CoA/(S)-citramalyl-CoA lyase: mcl (DSM104329_01824), mcl1 (DSM104329_03745). Then: L-Malyl-CoA + H2O <=> (S)-Malate + CoA (R10612). No gene is listed for this reaction.
6) (S)-Malate <=> Oxaloacetate. (S)-Malate + NAD+ <=> Oxaloacetate + NADH + H+ (R00342, EC 1.1.1.37). Catalysed by malate dehydrogenase: mdh (DSM104329_00954).

Reaction sequence 2:
1) Propanoyl-CoA => (S)-Methylmalonyl-CoA. ATP + Propanoyl-CoA + HCO3- <=> ADP + Orthophosphate + (S)-Methylmalonyl-CoA (R01859, EC 6.4.1.3). Catalysed by acetyl-CoA/propionyl-CoA/long-chain acyl-CoA carboxylase, biotin carboxylase, biotin carboxyl carrier protein: carB_2 (DSM104329_05311).
2) (S)-Methylmalonyl-CoA => (R)-Methylmalonyl-CoA. (R)-Methylmalonyl-CoA <=> (S)-Methylmalonyl-CoA (R02765, EC 5.1.99.1). Catalysed by methylmalonyl-CoA/ethylmalonyl-CoA epimerase: DSM104329_01238, epi (DSM104329_05660).
3) (R)-Methylmalonyl-CoA <=> Succinyl-CoA (R00833, EC 5.4.99.2). Catalysed by methylmalonyl-CoA mutase, N-terminal domain: mcm_2 (DSM104329_03406), scpA_2 (DSM104329_05296); methylmalonyl-CoA mutase, C-terminal domain: DSM104329_01237.

Further reactions:
- Acetyl-CoA => Acetoacetyl-CoA. 2 Acetyl-CoA <=> CoA + Acetoacetyl-CoA (R00238, EC 2.3.1.9). Catalysed by acetyl-CoA C-acetyltransferase: fadA_1 (DSM104329_01214), mmgA (DSM104329_01417), paaJ_2 (DSM104329_02282), fadA_2 (DSM104329_02811).
- Crotonoyl-CoA => (2S)-Ethylmalonyl-CoA. (2S)-Ethylmalonyl-CoA + NADP+ <=> Crotonoyl-CoA + CO2 + NADPH + H+ (R09291, EC 1.3.1.85). Catalysed by crotonyl-CoA carboxylase/reductase: ccr (DSM104329_01844).
- (2S)-Ethylmalonyl-CoA <=> (2R)-Ethylmalonyl-CoA (R09979, EC 5.1.99.1). Catalysed by methylmalonyl-CoA/ethylmalonyl-CoA epimerase: DSM104329_01238, epi.
- (2R)-Ethylmalonyl-CoA <=> (2S)-Methylsuccinyl-CoA (R09292, EC 5.4.99.63). Catalysed by ethylmalonyl-CoA mutase: ecm (DSM104329_01837).
- L-erythro-3-Methylmalyl-CoA => Propanoyl-CoA + Glyoxylate. Propanoyl-CoA + Glyoxylate <=> L-erythro-3-Methylmalyl-CoA (R00934, EC 4.1.3.24). Catalysed by malyl-CoA/(S)-citramalyl-CoA lyase: mcl, mcl1.
- Glycolate + Oxygen <=> Glyoxylate + Hydrogen peroxide (R00475, EC 1.1.3.15). Catalysed by glycolate dehydrogenase FAD-linked subunit: DSM104329_00854; glycolate dehydrogenase FAD-binding subunit: DSM104329_00855; glycolate dehydrogenase iron-sulfur subunit: lutA (DSM104329_00856).
- Glyoxylate + L-Glutamate => 2-Oxoglutarate + Glycine. Glycine + 2-Oxoglutarate <=> Glyoxylate + L-Glutamate (R00372, EC 2.6.1.44). Catalysed by alanine-glyoxylate transaminase / serine-glyoxylate transaminase / serine-pyruvate transaminase: pucG_1 (DSM104329_00478), pucG_2 (DSM104329_03746).
- Glyoxylate => Glycine. L-Alanine + Glyoxylate <=> Pyruvate + Glycine (R00369, EC 2.6.1.44). Catalysed by alanine-glyoxylate transaminase / serine-glyoxylate transaminase / serine-pyruvate transaminase: pucG_1, pucG_2.
- Glycine => L-Serine. 5,10-Methylenetetrahydrofolate + Glycine + H2O <=> Tetrahydrofolate + L-Serine (R00945, EC 2.1.2.1). Catalysed by glycine hydroxymethyltransferase: glyA1_1 (DSM104329_01434), glyA1_2 (DSM104329_03622).
- L-Serine + Glyoxylate <=> Hydroxypyruvate + Glycine (R00588, EC 2.6.1.45). Catalysed by alanine-glyoxylate transaminase / serine-glyoxylate transaminase / serine-pyruvate transaminase: pucG_1, pucG_2.
- Hydroxypyruvate => D-Glycerate. D-Glycerate + NAD+ <=> Hydroxypyruvate + NADH + H+ (R01388, EC 1.1.1.26). Catalysed by glyoxylate reductase: DSM104329_00575.
- Glycine => Ammonia. Glycine + Tetrahydrofolate + NAD+ <=> 5,10-Methylenetetrahydrofolate + Ammonia + CO2 + NADH + H+ (R01221, EC 1.4.1.27). Catalysed by glycine cleavage system P protein (glycine dehydrogenase) subunit 1: gcvPA (DSM104329_02153); glycine cleavage system P protein (glycine dehydrogenase) subunit 2: gcvPB (DSM104329_02154); dihydrolipoyl dehydrogenase: pdhD (DSM104329_00304), lpdA (DSM104329_01509); glycine cleavage system T protein (aminomethyltransferase): gcvT_3 (DSM104329_02150), gcvT_5 (DSM104329_03636); glycine cleavage system H protein: gcvH_1 (DSM104329_02151), gcvH_2 (DSM104329_03637).
- Formate <=> CO2. Formate + NAD+ <=> H+ + CO2 + NADH (R00519, EC 1.17.1.9). Catalysed by formate dehydrogenase major subunit: fdhF (DSM104329_00686), napA_1 (DSM104329_01142), fdoG (DSM104329_04778); formate dehydrogenase iron-sulfur subunit: fdnH (DSM104329_04777).
- Glycolate => Glyoxylate. Glycolate + Acceptor <=> Glyoxylate + Reduced acceptor (R00476, EC 1.1.99.14). Catalysed by glycolate dehydrogenase FAD-linked subunit: DSM104329_00854; glycolate dehydrogenase FAD-binding subunit: DSM104329_00855; glycolate dehydrogenase iron-sulfur subunit: lutA.
- Glycolate <=> Glyoxylate. Glycolate + NAD+ <=> Glyoxylate + NADH + H+ (R00717, EC 1.1.1.26). Catalysed by glyoxylate reductase: DSM104329_00575.
- L-Glutamate => L-Glutamine. ATP + L-Glutamate + Ammonia <=> ADP + Orthophosphate + L-Glutamine (R00253, EC 6.3.1.2). Catalysed by glutamine synthetase: atdA1 (DSM104329_00215), DSM104329_00489, glnA_1 (DSM104329_00589), glnA_2 (DSM104329_01758), glnA_4 (DSM104329_04432).
- Hydroxypyruvate <=> 2-Hydroxy-3-oxopropanoate (R01394, EC 5.3.1.22). Catalysed by hydroxypyruvate isomerase: hyi (DSM104329_04226).
- D-Glycerate => 2-Phospho-D-glycerate. D-Glycerate + ATP <=> 2-Phospho-D-glycerate + ADP (R08572, EC 2.7.1.165). Catalysed by glycerate 2-kinase: DSM104329_00688.
- Acetate => Acetyl-CoA. ATP + Acetate + CoA <=> AMP + Diphosphate + Acetyl-CoA (R00235, EC 6.2.1.1). Catalysed by acetyl-CoA synthetase: acsA_1 (DSM104329_01461), acsA_2 (DSM104329_01784), acsA_5 (DSM104329_03920).
- N-Formylderivatives => Formate. Formamide + H2O <=> Formate + Ammonia (R00524, EC 3.5.1.49). Catalysed by formamidase: DSM104329_02844, amdA_2 (DSM104329_03449).
- N-Formylderivatives => Formate. 10-Formyltetrahydrofolate + H2O <=> Formate + Tetrahydrofolate (R00944, EC 3.5.1.10). Catalysed by formyltetrahydrofolate deformylase: purU (DSM104329_05457).
- meso-Tartaric acid <=> 2-Hydroxy-3-oxosuccinate. meso-Tartaric acid + NAD+ <=> 2-Hydroxy-3-oxosuccinate + NADH + H+ (R02545, EC 1.1.1.93). Catalysed by tartrate dehydrogenase/decarboxylase / D-malate dehydrogenase: ttuC' (DSM104329_05559).
- (R,R)-Tartaric acid <=> 2-Hydroxy-3-oxosuccinate. (R,R)-Tartaric acid + NAD+ <=> 2-Hydroxy-3-oxosuccinate + NADH + H+ (R06180, EC 1.1.1.93). Catalysed by tartrate dehydrogenase/decarboxylase / D-malate dehydrogenase: ttuC'.

This pathway is Glyoxylate and dicarboxylate metabolism - Capillimicrobium parvum.
KEGG pathway sbae00630
Class: Metabolism > Carbohydrate metabolism

Modules complete in this genome:
- Glycine cleavage system (M00621)
